D-ribose degradation in Vibrio rumoiensis 1S-45

Class: Carbohydrate metabolism. Proteins placed by automatic annotation (unreviewed entries).

Sub-pathway: D-ribose 5-phosphate from beta-D-ribopyranose
Step 1 of 2: D-ribose pyranase (EC 5.4.99.62). Genes: rbsD (A1QC_12525, A0A1E5DZ65)
  beta-D-ribopyranose = beta-D-ribofuranose [RHEA:25432]
Step 2 of 2: ribokinase (EC 2.7.1.15). Genes: rbsK (A1QC_12505, A0A1E5DZU7)
  D-ribose + ATP = D-ribose 5-phosphate + ADP + H(+) [RHEA:13697]
